MapMan bin: Photosynthesis > calvin cycle > ribulose-1,5-bisphosphat carboxylase/oxygenase (RuBisCo) activity > RuBisCo regulation
Species: Asparagus officinalis
Database: MapMan bin assignment (PLAZA 5.0)
Identifier: 1.2.1.3
Parent bin: Photosynthesis > calvin cycle > ribulose-1,5-bisphosphat carboxylase/oxygenase (RuBisCo) activity
Child terms with annotated genes: Photosynthesis > calvin cycle > ribulose-1,5-bisphosphat carboxylase/oxygenase (RuBisCo) activity > RuBisCo regulation > lysine N-methyltransferase (RbcMT) (1); Photosynthesis > calvin cycle > ribulose-1,5-bisphosphat carboxylase/oxygenase (RuBisCo) activity > RuBisCo regulation > xylulose-1,5-bisphosphate phosphatase (CbbY) (1); Photosynthesis > calvin cycle > ribulose-1,5-bisphosphat carboxylase/oxygenase (RuBisCo) activity > RuBisCo regulation > carboxy-D-arabinitol-1-phosphatase (CA1PP) (1); Photosynthesis > calvin cycle > ribulose-1,5-bisphosphat carboxylase/oxygenase (RuBisCo) activity > RuBisCo regulation > rbcL-mRNA stability factor (MRL1) (1)

Photosynthesis > calvin cycle > ribulose-1,5-bisphosphat carboxylase/oxygenase (RuBisCo) activity > RuBisCo regulation > lysine N-methyltransferase (RbcMT) (1):
- evm.TU.AsparagusV1_01.1984.V1.1

Photosynthesis > calvin cycle > ribulose-1,5-bisphosphat carboxylase/oxygenase (RuBisCo) activity > RuBisCo regulation > xylulose-1,5-bisphosphate phosphatase (CbbY) (1):
evm.TU.AsparagusV1_09.193.V1.1

Photosynthesis > calvin cycle > ribulose-1,5-bisphosphat carboxylase/oxygenase (RuBisCo) activity > RuBisCo regulation > carboxy-D-arabinitol-1-phosphatase (CA1PP) (1):
evm.TU.AsparagusV1_09.2.V1.1

Photosynthesis > calvin cycle > ribulose-1,5-bisphosphat carboxylase/oxygenase (RuBisCo) activity > RuBisCo regulation > rbcL-mRNA stability factor (MRL1) (1):
evm.TU.AsparagusV1_04.3120.V1.1
